Pentose phosphate pathway in Sedimentitalea nanhaiensis

Class: Carbohydrate degradation. Proteins placed by automatic annotation (unreviewed entries).

Sub-pathway: D-ribose 5-phosphate from D-ribulose 5-phosphate (non-oxidative stage)
Step 1 of 1: ribose-5-phosphate isomerase (EC 5.3.1.6). Genes: rpiA (SAMN05216236_14035, A0A1I7E180)
  aldehydo-D-ribose 5-phosphate = D-ribulose 5-phosphate [RHEA:14657]

Sub-pathway: D-glyceraldehyde 3-phosphate and beta-D-fructose 6-phosphate from D-ribose 5-phosphate and D-xylulose 5-phosphate (non-oxidative stage)
Step 2 of 3: transaldolase (EC 2.2.1.2). Genes: tal (SAMN05216236_101232, A0A1I6XEN5)
  D-sedoheptulose 7-phosphate + D-glyceraldehyde 3-phosphate = D-erythrose 4-phosphate + beta-D-fructose 6-phosphate [RHEA:17053]

Sub-pathway: D-ribulose 5-phosphate from D-glucose 6-phosphate (oxidative stage)
Step 1 of 3: glucose-6-phosphate dehydrogenase (NADP(+)) (EC 1.1.1.49); glucose-6-phosphate dehydrogenase [NAD(P)(+)] (EC 1.1.1.363). Genes: zwf (SAMN05216236_102255, A0A1I6YK28)
  D-glucose 6-phosphate + NADP(+) = 6-phospho-D-glucono-1,5-lactone + NADPH + H(+) [RHEA:15841]
Step 2 of 3: 6-phosphogluconolactonase (EC 3.1.1.31). Genes: pgl (SAMN05216236_102256, A0A1I6YJQ5)
  6-phospho-D-glucono-1,5-lactone + H2O = 6-phospho-D-gluconate + H(+) [RHEA:12556]
Step 3 of 3: phosphogluconate dehydrogenase (NADP(+)-dependent, decarboxylating) (EC 1.1.1.44). Genes: SAMN05216236_12615 (A0A1I7DCN0)
  6-phospho-D-gluconate + NADP(+) = D-ribulose 5-phosphate + CO2 + NADPH [RHEA:10116]
